Citric Acid Cycle in Mycoplasma testudinis ATCC 43263
Subsystem of EMBL GEMs Mycoplasma testudinis ATCC 43263, a genome-scale metabolic model of Mycoplasma testudinis ATCC 43263. It holds 4 reactions and 1 gene.
The model file names no subsystems; reactions are grouped by the subsystem or pathway that their identifiers have in BiGG, VMH, KEGG or MetaCyc, so a group may be only a fragment of its pathway.

reaction | equation | compartment | EC | gene rule | PMID
FUM: Fumarase | Fumarate + H2O ⇌ L-Malate | cytosol | 4.2.1.2 | - | -
MDH: Malate dehydrogenase | L-Malate + NAD+ ⇌ H+ + NADH + Oxaloacetate | cytosol | 1.1.1.37 | WP_027119323.1 | -
OXGDC: 2 oxoglutarate decarboxylase | 2-Oxoglutarate + H+ → CO2 + Succinic semialdehyde | cytosol | 4.1.1.71 | - | -
SUCOAS: Succinyl-CoA synthetase (ADP-forming) | ATP + CoA + Succinate ⇌ ADP + Phosphate + Succinyl-CoA | cytosol | 6.2.1.5 | - | -